Gluconeogenesis in Halobaculum magnesiiphilum NBRC 109044

Genome GCF_019823105.1 (Euryarchaeota); 3 of 6 orthologous groups present.

- PpsA, Phosphoenolpyruvate synthase/pyruvate phosphate dikinase (COG0574; EC 2.7.9.1;EC 2.7.9.2): K6T50_RS00160 (WP_222607441.1, 780 aa)
- Fbp, Fructose-1,6-bisphosphatase (COG0158; EC 3.1.3.11): K6T50_RS02795 (WP_222607910.1, 309 aa)
- SuhB, Archaeal fructose-1,6-bisphosphatase (COG0483; EC 3.1.3.11): K6T50_RS01255 (WP_222607643.1, 273 aa), K6T50_RS05330 (WP_222608363.1, 271 aa), K6T50_RS06200 (WP_222608526.1, 299 aa)
Not found in this genome: PckA (COG1866), PckG (COG1274), FbpC (COG3855)
